reactive oxygen species degradation in Saccharina latissima
Subsystem of 16bestgem Saccharina latissima FEMALE, a genome-scale metabolic model of Saccharina latissima. It holds 4 reactions and 26 genes.

reaction | equation | compartment | EC | gene rule | PMID
CATAL-RXN: hydrogen-peroxide:hydrogen-peroxide oxidoreductase | 2 hydrogen peroxide -> 2 H2O + dioxygen | cytosol | - | (S_latissima_F_contig6_13768_1 and S_latissima_F_contig131_2353_1) or (S_latissima_F_contig841_16297_1) or (S_latissima_F_contig708_14921_1) or (S_latissima_F_contig6_13768_1) or (S_latissima_F_contig189_5436_1) or (S_latissima_F_contig131_2353_1) | -
GLUTATHIONE-PEROXIDASE-RXN: Glutathione:hydrogen-peroxide oxidoreductase | 2 glutathione + hydrogen peroxide -> glutathione disulfide + 2 H2O | cytosol | - | (S_latissima_F_contig320_9709_1) or (S_latissima_F_contig507_12683_1) or (S_latissima_F_contig136_2650_1) or (S_latissima_F_contig1865_5322_1) or (S_latissima_F_contig701_14871_1) or (S_latissima_F_contig136_2651_1 and S_latissima_F_contig136_2650_1) or (S_latissima_F_contig1072_619_1) or (S_latissima_F_contig2329_7251_1) or (S_latissima_F_contig3190_9687_1) or (S_latissima_F_contig94_17124_1) or (S_latissima_F_contig2491_7806_1) or (S_latissima_F_contig241_7574_1) or (S_latissima_F_contig811_15972_1) or (S_latissima_F_contig136_2651_1) | -
RXN-12540: Fenton reaction | hydrogen peroxide + Fe2+ -> hydroxyl radical + OH- + Fe3+ | cytosol | - | - | -
SUPEROX-DISMUT-RXN: Superoxide:superoxide oxidoreductase | 2 superoxide + 2 H+ -> hydrogen peroxide + dioxygen | cytosol | - | (S_latissima_F_contig983_17553_1) or (S_latissima_F_contig1365_2715_1) or (S_latissima_F_contig268_8350_1) or (S_latissima_F_contig234_7290_1) or (S_latissima_F_contig93_17060_1) or (S_latissima_F_contig1178_1403_1) or (S_latissima_F_contig68_14631_1) or (S_latissima_F_contig983_17553_1 and S_latissima_F_contig68_14631_1) or (S_latissima_F_contig7_14823_1) | -